Lipoprotein biosynthesis (diacylglyceryl transfer) in Sphingobium lactosutens DS20

Class: Protein modification. Proteins placed by automatic annotation (unreviewed entries).

Member: phosphatidylglycerol--prolipoprotein diacylglyceryl transferase (EC 2.5.1.145). Genes: lgt (RLDS_13845, T0IQ88), lgt (RLDS_02185, T0J9J2)
  L-cysteinyl-[prolipoprotein] + a 1,2-diacyl-sn-glycero-3-phospho-(1'-sn-glycerol) = an S-1,2-diacyl-sn-glyceryl-L-cysteinyl-[prolipoprotein] + sn-glycerol 1-phosphate + H(+) [RHEA:56712]
